One subsystem of Path2Models BMID000000140771, a genome-scale metabolic model of Acinetobacter sp. (strain ADP1): 1 reaction and 2 genes.
The model assigns no subsystems; reactions are grouped by the KEGG pathway of their KEGG reaction, so a group may be only a fragment of its pathway. Arrows are two-way because the pipeline did not curate directions.

1. dTDPglucose 4,6-hydro-lyase, EC 4.2.1.46
   H2O + dTDP-4-dehydro-6-deoxy-alpha-D-glucose ⇌ dTDP-alpha-D-glucose  (intracellular)
   Genes: rfbB or MetaCyc_GJVV_76_MONOMER

Subsystem: Biosynthesis of vancomycin group antibiotics